One subsystem of EMBL GEMs Robbsia andropogonis ICMP2807, a genome-scale metabolic model of Robbsia andropogonis ICMP2807: 38 reactions and 26 genes.
The model file names no subsystems; reactions are grouped by the subsystem or pathway that their identifiers have in BiGG, VMH, KEGG or MetaCyc, so a group may be only a fragment of its pathway.

1. Calcium / sodium antiporter (1:1)
   Calcium [cytosol] + Sodium [periplasm] ⇌ Sodium [cytosol] + Calcium [periplasm]
   Genes: HWX86_RS18510

2. Chloride transport out via proton antiport (2:1) (periplasm)
   H+ [cytosol] + 2 Chloride [periplasm] → 2 Chloride [cytosol] + H+ [periplasm]
   Genes: HWX86_RS01845 or HWX86_RS20915 or WP_096349146.1

3. Cobalt (Co+2) transport out via proton antiport (periplasm)
   Co2+ [cytosol] + H+ [periplasm] → H+ [cytosol] + Co2+ [periplasm]
   Genes: WP_082102773.1 or WP_082103235.1

4. Cuprous Oxidase (Cu+1), EC 1.16.3
   4 Cu+ + 4 H+ + O2 → 4 Cu2+ + 2 H2O  (periplasm)
   Genes: HWX86_RS22260

5. Copper transport in via permease (no H+)
   Cu2+ [periplasm] → Cu2+ [cytosol]

6. FMNH2-dependent monooxygenase, EC 1.14.14.5
   Reduced FMN + Isethionic acid + O2 → FMN + Glycolaldehyde + H+ + H2O + Sulfite  (cytosol)
   Genes: ssuD

7. FMNH2-dependent monooxygenase (methanesulfonate), EC 1.14.14.5
   Reduced FMN + Methanesulfonate + O2 → Formaldehyde + FMN + H+ + H2O + Sulfite  (cytosol)
   Genes: ssuD

8. FMNH2-dependent monooxygenase (ethanesulfonate)
   Ethanesulfonate + Reduced FMN + O2 → Acetaldehyde + FMN + H+ + H2O + Sulfite  (cytosol)
   Genes: ssuD

9. FMNH2-dependent monooxygenase (butanesulfonate), EC 1.14.14.5
   Butanesulfonate + Reduced FMN + O2 → Butanal + FMN + H+ + H2O + Sulfite  (cytosol)
   Genes: ssuD

10. FMNH2-dependent monooxygenase (sulfoacetate)
   Reduced FMN + O2 + Sulfoacetate → FMN + Glyoxylate + H+ + H2O + Sulfite  (cytosol)
   Genes: ssuD

11. Fe-enterobactin transport via ABC system (periplasm), EC 3.6.3.34
   ATP [cytosol] + H2O [cytosol] + Fe-enterobactin [periplasm] → ADP [cytosol] + Fe-enterobactin [cytosol] + H+ [cytosol] + Phosphate [cytosol]

12. Fe-enterobactin reduction (Fe(III)-unloading)
   FADH2 + 2 Fe-enterobactin → 2 Enterochelin + FAD + 2 Fe2+ + 2 H+  (cytosol)

13. Iron (Fe+2) transport out via proton antiport (periplasm)
   Fe2+ [cytosol] + H+ [periplasm] → H+ [cytosol] + Fe2+ [periplasm]
   Genes: WP_082102773.1

14. Iron (II) transport via ABC system (periplasm)
   ATP [cytosol] + H2O [cytosol] + Fe2+ [periplasm] → ADP [cytosol] + Fe2+ [cytosol] + H+ [cytosol] + Phosphate [cytosol]
   Genes: HWX86_RS01955

15. Ferroxidase, EC 1.16.3.1
   4 Fe2+ + 4 H+ + O2 → 4 Fe3+ + 2 H2O  (periplasm)
   Genes: HWX86_RS22260

16. Enterochelin transport (secretion periplasm)
   Enterochelin [periplasm] + H+ [periplasm] → H+ [cytosol] + Enterochelin [extracellular space]
   Genes: pstS

17. Mercury (Hg+2) transport out via proton antiport (periplasm)
   Hg2+ [cytosol] + H+ [periplasm] → H+ [cytosol] + Hg2+ [periplasm]
   Genes: WP_082102773.1

18. Magnesium (Mg+2) ABC transporter (ubtake, periplasm), EC 3.6.3.2
   ATP [cytosol] + H2O [cytosol] + Magnesium [periplasm] → ADP [cytosol] + H+ [cytosol] + Magnesium [cytosol] + Phosphate [cytosol]
   Genes: HWX86_RS12375

19. Manganese (Mn+2) transport out via proton antiport (periplasm)
   Mn2+ [cytosol] + H+ [periplasm] → H+ [cytosol] + Mn2+ [periplasm]
   Genes: WP_082102773.1 or WP_082103235.1

20. Molybdate transport via ABC system (periplasm), EC 3.6.3.29
   ATP [cytosol] + H2O [cytosol] + Molybdate [periplasm] → ADP [cytosol] + H+ [cytosol] + Molybdate [cytosol] + Phosphate [cytosol]
   Genes: WP_024903538.1 and cysW and HWX86_RS13475 and WP_036010060.1

21. Sodium transport out via proton antiport (cytoplasm to periplasm)
   Sodium [cytosol] + H+ [periplasm] → H+ [cytosol] + Sodium [periplasm]
   Genes: HWX86_RS09165

22. Ammonia reversible transport (periplasm)
   Ammonium [periplasm] ⇌ Ammonium [cytosol]
   Genes: HWX86_RS00275 (can also be spontaneous)

23. Nickle (Ni+2) transport out via proton antiport (periplasm)
   Nickel [cytosol] + H+ [periplasm] → H+ [cytosol] + Nickel [periplasm]
   Genes: WP_082102773.1 or WP_082103235.1

24. Nitrite transport in via proton symport, reversible (periplasm)
   H+ [periplasm] + Nitrite [periplasm] ⇌ H+ [cytosol] + Nitrite [cytosol]
   Genes: HWX86_RS05965

25. NO transport (diffusion)
   Nitric oxide [periplasm] ⇌ Nitric oxide [cytosol]
   Genes: none (spontaneous)

26. O2 transport via diffusion (periplasm)
   O2 [periplasm] ⇌ O2 [cytosol]
   Genes: none (spontaneous)

27. Phosphate reversible transport via symport (periplasm)
   H+ [periplasm] + Phosphate [periplasm] ⇌ H+ [cytosol] + Phosphate [cytosol]
   Genes: HWX86_RS12665

28. Phosphate transport via ABC system (uptake, periplasm), EC 3.6.3.27
   ATP [cytosol] + H2O [cytosol] + Phosphate [periplasm] → ADP [cytosol] + H+ [cytosol] + 2 Phosphate [cytosol]
   Genes: pstC and pstS and WP_046152672.1 and pstA

29. Salmochelin S4 Fe III transport via ABC system periplasm
   ATP [cytosol] + H2O [cytosol] + Salmochelin-S4-Fe-III [periplasm] → ADP [cytosol] + H+ [cytosol] + Phosphate [cytosol] + Salmochelin-S4-Fe-III [cytosol]

30. Salmochelin S4 Fe III reduction Fe III unloading
   Reduced riboflavin + 2 Salmochelin-S4-Fe-III → 2 Fe2+ + 2 H+ + Riboflavin + 2 Salmochelin-S4  (cytosol)

31. Salmochelin S4 transport secretion periplasm
   H+ [periplasm] + Salmochelin-S4 [periplasm] → H+ [cytosol] + Salmochelin-S4 [extracellular space]

32. Sulfate transport via ABC system (periplasm), EC 3.6.3.25
   ATP [cytosol] + H2O [cytosol] + Sulfate [periplasm] → ADP [cytosol] + H+ [cytosol] + Phosphate [cytosol] + Sulfate [cytosol]
   Genes: (WP_024903538.1 and cysW and HWX86_RS13475 and WP_036010060.1) or (cysW and HWX86_RS13475 and HWX86_RS12605 and WP_036010060.1)

33. Thiosulfate transport via ABC system (periplasm), EC 3.6.3.25
   ATP [cytosol] + H2O [cytosol] + Thiosulfate [periplasm] → ADP [cytosol] + H+ [cytosol] + Phosphate [cytosol] + Thiosulfate [cytosol]
   Genes: (WP_024903538.1 and cysW and HWX86_RS13475 and WP_036010060.1) or (cysW and HWX86_RS13475 and HWX86_RS12605 and WP_036010060.1)

34. Zinc (Zn+2) transport out via proton antiport (periplasm)
   Zinc [cytosol] + H+ [periplasm] → H+ [cytosol] + Zinc [periplasm]
   Genes: WP_082102773.1 or WP_082103235.1

35. Cadmium (Cd+2) transport out via proton antiport (periplasm)
   Cadmium [cytosol] + H+ [periplasm] → H+ [cytosol] + Cadmium [periplasm]
   Genes: WP_082102773.1 or WP_082103235.1

36. Cadmium (+2) transport in via permease (no H+)
   Cadmium [periplasm] → Cadmium [cytosol]

37. Potassium transport in via proton symport (periplasm)
   H+ [periplasm] + Potassium [periplasm] → H+ [cytosol] + Potassium [cytosol]
   Genes: HWX86_RS05450

38. Potassium transport out via proton antiport (periplasm)
   Potassium [cytosol] + H+ [periplasm] → H+ [cytosol] + Potassium [periplasm]
   Genes: HWX86_RS25070 or HWX86_RS00550 or HWX86_RS09165

Subsystem: Inorganic Ion Transport and Metabolism